FMN biosynthesis in Nesterenkonia sphaerica

Class: Cofactor biosynthesis. Proteins placed by automatic annotation (unreviewed entries).

Sub-pathway: FMN from riboflavin (ATP route)
Step 1 of 1: riboflavin kinase (EC 2.7.1.26); FAD synthase (EC 2.7.7.2). Genes: FEF27_07065 (A0A5R9AAV4)
  riboflavin + ATP = FMN + ADP + H(+) [RHEA:14357]
  FMN + ATP + H(+) = FAD + diphosphate [RHEA:17237]
